Pathway: Purine metabolism - Cottoperca gobio
KEGG pathway cgob00230
Organism: Cottoperca gobio (Eukaryotes > Animals > Fishes > other Teleostei)
Genes are placed on KEGG's reference pathway by orthology. The organism may not use every step.
Class: Metabolism > Nucleotide metabolism

De novo purine biosynthesis, PRPP + glutamine => IMP (module M00048, complete in this genome)
(1) 5-Phospho-alpha-D-ribose 1-diphosphate + L-Glutamine => 5-Phosphoribosylamine. 5-Phosphoribosylamine + Diphosphate + L-Glutamate <=> L-Glutamine + 5-Phospho-alpha-D-ribose 1-diphosphate + H2O (R01072, EC 2.4.2.14). Catalysed by amidophosphoribosyltransferase: ppat (115007229).
(2) 5-Phosphoribosylamine => 5'-Phosphoribosylglycinamide. ATP + 5-Phosphoribosylamine + Glycine <=> ADP + Orthophosphate + 5'-Phosphoribosylglycinamide (R04144, EC 6.3.4.13). Catalysed by phosphoribosylamine--glycine ligase / phosphoribosylglycinamide formyltransferase / phosphoribosylformylglycinamidine cyclo-ligase: gart (115018514).
(3) 5'-Phosphoribosylglycinamide => 5'-Phosphoribosyl-N-formylglycinamide. 10-Formyltetrahydrofolate + 5'-Phosphoribosylglycinamide <=> Tetrahydrofolate + 5'-Phosphoribosyl-N-formylglycinamide (R04325, EC 2.1.2.2). Catalysed by phosphoribosylamine--glycine ligase / phosphoribosylglycinamide formyltransferase / phosphoribosylformylglycinamidine cyclo-ligase: gart.
(4) 5'-Phosphoribosyl-N-formylglycinamide => 2-(Formamido)-N1-(5'-phosphoribosyl)acetamidine. ATP + 5'-Phosphoribosyl-N-formylglycinamide + L-Glutamine + H2O <=> ADP + Orthophosphate + 2-(Formamido)-N1-(5'-phosphoribosyl)acetamidine + L-Glutamate (R04463, EC 6.3.5.3). Catalysed by phosphoribosylformylglycinamidine synthase: pfas (115006877).
(5) 2-(Formamido)-N1-(5'-phosphoribosyl)acetamidine => Aminoimidazole ribotide. ATP + 2-(Formamido)-N1-(5'-phosphoribosyl)acetamidine <=> ADP + Orthophosphate + Aminoimidazole ribotide (R04208, EC 6.3.3.1). Catalysed by phosphoribosylamine--glycine ligase / phosphoribosylglycinamide formyltransferase / phosphoribosylformylglycinamidine cyclo-ligase: gart.
(6) Aminoimidazole ribotide => 5-Carboxyamino-1-(5-phospho-D-ribosyl)imidazole. Reaction R07404. No gene is listed for this step.
(7) 5-Carboxyamino-1-(5-phospho-D-ribosyl)imidazole <=> 1-(5-Phospho-D-ribosyl)-5-amino-4-imidazolecarboxylate. Reaction R07405. No gene is listed for this step.
  Alternative to steps 6-7: Aminoimidazole ribotide <=> 1-(5-Phospho-D-ribosyl)-5-amino-4-imidazolecarboxylate. 1-(5-Phospho-D-ribosyl)-5-amino-4-imidazolecarboxylate <=> Aminoimidazole ribotide + CO2 (R04209, EC 4.1.1.21). Catalysed by phosphoribosylaminoimidazole carboxylase / phosphoribosylaminoimidazole-succinocarboxamide synthase: paics (115007230).
(8) 1-(5-Phospho-D-ribosyl)-5-amino-4-imidazolecarboxylate <=> 1-(5'-Phosphoribosyl)-5-amino-4-(N-succinocarboxamide)-imidazole. ATP + 1-(5-Phospho-D-ribosyl)-5-amino-4-imidazolecarboxylate + L-Aspartate <=> ADP + Orthophosphate + 1-(5'-Phosphoribosyl)-5-amino-4-(N-succinocarboxamide)-imidazole (R04591, EC 6.3.2.6). Catalysed by phosphoribosylaminoimidazole carboxylase / phosphoribosylaminoimidazole-succinocarboxamide synthase: paics.
(9) 1-(5'-Phosphoribosyl)-5-amino-4-(N-succinocarboxamide)-imidazole <=> 1-(5'-Phosphoribosyl)-5-amino-4-imidazolecarboxamide. 1-(5'-Phosphoribosyl)-5-amino-4-(N-succinocarboxamide)-imidazole <=> Fumarate + 1-(5'-Phosphoribosyl)-5-amino-4-imidazolecarboxamide (R04559, EC 4.3.2.2). Catalysed by adenylosuccinate lyase: adsl (115012733).
(10) 1-(5'-Phosphoribosyl)-5-amino-4-imidazolecarboxamide => 1-(5'-Phosphoribosyl)-5-formamido-4-imidazolecarboxamide. 10-Formyltetrahydrofolate + 1-(5'-Phosphoribosyl)-5-amino-4-imidazolecarboxamide <=> Tetrahydrofolate + 1-(5'-Phosphoribosyl)-5-formamido-4-imidazolecarboxamide (R04560, EC 2.1.2.3). Catalysed by phosphoribosylaminoimidazolecarboxamide formyltransferase / IMP cyclohydrolase: atic (115006386).
(11) 1-(5'-Phosphoribosyl)-5-formamido-4-imidazolecarboxamide <=> IMP. IMP + H2O <=> 1-(5'-Phosphoribosyl)-5-formamido-4-imidazolecarboxamide (R01127, EC 3.5.4.10). Catalysed by phosphoribosylaminoimidazolecarboxamide formyltransferase / IMP cyclohydrolase: atic.

Adenine ribonucleotide degradation, AMP => Urate (module M00958, complete in this genome)
(1) AMP => IMP. AMP + H2O <=> IMP + Ammonia (R00181, EC 3.5.4.6). Catalysed by AMP deaminase: ampd2a (115008177), ampd3b (115010168), ampd1 (115010430), ampd2b (115011208), ampd3a (115026916).
(2) IMP => Inosine. IMP + H2O <=> Inosine + Orthophosphate (R01126, EC 3.1.3.5). Catalysed by 5'-nucleotidase: nt5c2b (115007821), 115009232, nt5c1aa (115015667), 115016961, nt5c2a (115019921), nt5m (115025031), 115027512, 115027722, 115027723; 5'-nucleotidase: 115004062, 115027195.
(3) From the substrate of step 1: AMP => Adenosine. AMP + H2O <=> Adenosine + Orthophosphate (R00183, EC 3.1.3.5). Catalysed by 5'-nucleotidase: nt5c2b, 115009232, nt5c1aa, 115016961, nt5c2a, nt5m, 115027512, 115027722, 115027723; 5'-nucleotidase: 115004062, 115027195.
(4) Adenosine => Inosine. Adenosine + H2O <=> Inosine + Ammonia (R01560, EC 3.5.4.4). Catalysed by adenosine deaminase: ada (115010415); adenosine deaminase CECR1: ada2a (115009778).
(5) Inosine <=> Hypoxanthine. Inosine + Orthophosphate <=> Hypoxanthine + alpha-D-Ribose 1-phosphate (R01863, EC 2.4.2.1). Catalysed by purine-nucleoside phosphorylase: pnp4b (115005235), pnp4a (115008498), pnp6 (115009798), pnp5b (115023082), pnp5a (115023712).
(6) Hypoxanthine => Xanthine. Hypoxanthine + NAD+ + H2O <=> Xanthine + NADH + H+ (R01768, EC 1.17.1.4). Catalysed by xanthine dehydrogenase/oxidase: xdh (115004954). Alternatively: Hypoxanthine + Oxygen + H2O <=> Xanthine + Hydrogen peroxide (R01769, EC 1.17.3.2). Catalysed by xanthine dehydrogenase/oxidase: xdh.
(7) Xanthine => Urate. Xanthine + NAD+ + H2O <=> Urate + NADH + H+ (R02103, EC 1.17.1.4). Catalysed by xanthine dehydrogenase/oxidase: xdh. Alternatively: Xanthine + H2O + Oxygen <=> Urate + Hydrogen peroxide (R02107, EC 1.17.3.2). Catalysed by xanthine dehydrogenase/oxidase: xdh.

Purine degradation, xanthine => urea (module M00546, complete in this genome)
(1) Xanthine => Urate. Reaction R02103 (xdh), as in step 7 of module M00958. Alternatively: Reaction R02107 (xdh), as in step 7 of module M00958.
(2) Urate => 5-Hydroxyisourate. Urate + Oxygen + H2O <=> 5-Hydroxyisourate + Hydrogen peroxide (R02106, EC 1.7.3.3). Catalysed by urate oxidase: uox (115006622).
(3) 5-Hydroxyisourate => 5-Hydroxy-2-oxo-4-ureido-2,5-dihydro-1H-imidazole-5-carboxylate. 5-Hydroxyisourate + H2O <=> 5-Hydroxy-2-oxo-4-ureido-2,5-dihydro-1H-imidazole-5-carboxylate (R06601, EC 3.5.2.17). Catalysed by 5-hydroxyisourate hydrolase: 115004622, 115010021.
(4) 5-Hydroxy-2-oxo-4-ureido-2,5-dihydro-1H-imidazole-5-carboxylate => (S)-Allantoin. 5-Hydroxy-2-oxo-4-ureido-2,5-dihydro-1H-imidazole-5-carboxylate <=> (S)-Allantoin + CO2 (R06604, EC 4.1.1.97). Catalysed by 2-oxo-4-hydroxy-4-carboxy-5-ureidoimidazoline decarboxylase: urad (115025260).
(5) (S)-Allantoin <=> Allantoate. (S)-Allantoin + H2O <=> Allantoate (R02425, EC 3.5.2.5). Catalysed by allantoinase: 115007236.
(6) Allantoate <=> Urea. Allantoate + H2O <=> (S)-Ureidoglycolate + Urea (R02422, EC 3.5.3.4). Catalysed by allantoicase: allc (115006255).

Adenine ribonucleotide biosynthesis, IMP => ADP,ATP (module M00049, complete in this genome)
(1) IMP => N6-(1,2-Dicarboxyethyl)-AMP. GTP + IMP + L-Aspartate <=> GDP + Orthophosphate + N6-(1,2-Dicarboxyethyl)-AMP (R01135, EC 6.3.4.4). Catalysed by adenylosuccinate synthase: adss2l (115019261), adss2 (115019725), adss1 (115027070).
(2) N6-(1,2-Dicarboxyethyl)-AMP => AMP. N6-(1,2-Dicarboxyethyl)-AMP <=> Fumarate + AMP (R01083, EC 4.3.2.2). Catalysed by adenylosuccinate lyase: adsl.
(3) AMP <=> ADP. ATP + AMP <=> 2 ADP (R00127, EC 2.7.4.3). Catalysed by adenylate kinase: 115003538, ak8 (115004564), ak4 (115007331), ak2 (115015429), ak1 (115016449), ak5 (115022081), ak7b (115027149); adenylate kinase: ak6 (115013571); adenylate/nucleoside-diphosphate kinase: ak9 (115003497). Alternatively: Nucleoside triphosphate + AMP <=> NDP + ADP (R00333, EC 2.7.4.10). Catalysed by nucleoside-triphosphate--adenylate kinase: ak3 (115016628).
(4) ADP <=> ATP. ATP + NDP <=> ADP + Nucleoside triphosphate (R00331, EC 2.7.4.6). Catalysed by nucleoside-diphosphate kinase: nme6 (115003598), 115005094, nme7 (115006707), nme3 (115011727), nme4 (115011832), nme2a (115024720); adenylate/nucleoside-diphosphate kinase: ak9.

Guanine ribonucleotide biosynthesis, IMP => GDP,GTP (module M00050, complete in this genome)
(1) IMP => Xanthosine 5'-phosphate. IMP + NAD+ + H2O <=> Xanthosine 5'-phosphate + NADH + H+ (R01130, EC 1.1.1.205). Catalysed by IMP dehydrogenase: impdh1a (115009705), impdh2 (115010435), impdh1b (115028167).
(2) Xanthosine 5'-phosphate => GMP. ATP + Xanthosine 5'-phosphate + Ammonia <=> AMP + Diphosphate + GMP (R01230, EC 6.3.5.2). Catalysed by GMP synthase (glutamine-hydrolysing): gmps (115018009). Alternatively: ATP + Xanthosine 5'-phosphate + L-Glutamine + H2O <=> AMP + Diphosphate + GMP + L-Glutamate (R01231, EC 6.3.5.2). Catalysed by GMP synthase (glutamine-hydrolysing): gmps.
(3) GMP <=> GDP. ATP + GMP <=> ADP + GDP (R00332, EC 2.7.4.8). Catalysed by guanylate kinase: guk1b (115006852), guk1a (115022503).
(4) GDP <=> GTP. ATP + GDP <=> ADP + GTP (R00330, EC 2.7.4.6). Catalysed by nucleoside-diphosphate kinase: nme6, 115005094, nme7, nme3, nme4, nme2a; adenylate/nucleoside-diphosphate kinase: ak9.

Guanine ribonucleotide degradation, GMP => Urate (module M00959, complete in this genome)
(1) GMP => Guanosine. GMP + H2O <=> Guanosine + Orthophosphate (R01227, EC 3.1.3.5). Catalysed by 5'-nucleotidase: nt5c2b, 115009232, nt5c1aa, 115016961, nt5c2a, nt5m, 115027512, 115027722, 115027723; 5'-nucleotidase: 115004062, 115027195.
(2) Guanosine <=> Guanine. Guanosine + Orthophosphate <=> Guanine + alpha-D-Ribose 1-phosphate (R02147, EC 2.4.2.1). Catalysed by purine-nucleoside phosphorylase: pnp4b, pnp4a, pnp6, pnp5b, pnp5a.
(3) Guanine => Xanthine. Guanine + H2O <=> Xanthine + Ammonia (R01676, EC 3.5.4.3). Catalysed by guanine deaminase: gda (115013509).
(4) Xanthine => Urate. Reaction R02103 (xdh), as in step 7 of module M00958. Alternatively: Reaction R02107 (xdh), as in step 7 of module M00958.

Deoxyribonucleotide biosynthesis, ADP/GDP/CDP/UDP => dATP/dGTP/dCTP/dUTP (module M00053, complete in this genome)
(1) ADP => dADP. dADP + Thioredoxin disulfide + H2O <=> Thioredoxin + ADP (R02017, EC 1.17.4.1). Catalysed by ribonucleoside-diphosphate reductase subunit M1: 115017304, 115018713; ribonucleoside-diphosphate reductase subunit M2: rrm2 (115006257), rrm2b (115015625).
(2) dADP <=> dATP. ATP + dADP <=> ADP + dATP (R01137, EC 2.7.4.6). Catalysed by nucleoside-diphosphate kinase: nme6, 115005094, nme7, nme3, nme4, nme2a; adenylate/nucleoside-diphosphate kinase: ak9.
(3) New starting compound: GDP => dGDP. dGDP + Thioredoxin disulfide + H2O <=> GDP + Thioredoxin (R02019, EC 1.17.4.1). Catalysed by ribonucleoside-diphosphate reductase subunit M1: 115017304, 115018713; ribonucleoside-diphosphate reductase subunit M2: rrm2, rrm2b.
(4) dGDP <=> dGTP. ATP + dGDP <=> ADP + dGTP (R01857, EC 2.7.4.6). Catalysed by nucleoside-diphosphate kinase: nme6, 115005094, nme7, nme3, nme4, nme2a; adenylate/nucleoside-diphosphate kinase: ak9.
(5) New starting compound: CDP => dCDP. dCDP + Thioredoxin disulfide + H2O <=> Thioredoxin + CDP (R02024, EC 1.17.4.1). Catalysed by ribonucleoside-diphosphate reductase subunit M1: 115017304, 115018713; ribonucleoside-diphosphate reductase subunit M2: rrm2, rrm2b.
(6) dCDP => dCTP. ATP + dCDP <=> ADP + dCTP (R02326, EC 2.7.4.6). Catalysed by nucleoside-diphosphate kinase: nme6, 115005094, nme7, nme3, nme4, nme2a; adenylate/nucleoside-diphosphate kinase: ak9.
(7) New starting compound: UDP => dUDP. dUDP + Thioredoxin disulfide + H2O <=> Thioredoxin + UDP (R02018, EC 1.17.4.1). Catalysed by ribonucleoside-diphosphate reductase subunit M1: 115017304, 115018713; ribonucleoside-diphosphate reductase subunit M2: rrm2, rrm2b.
(8) dUDP => dUTP. ATP + dUDP <=> ADP + dUTP (R02331, EC 2.7.4.6). Catalysed by nucleoside-diphosphate kinase: nme6, 115005094, nme7, nme3, nme4, nme2a; adenylate/nucleoside-diphosphate kinase: ak9.

Further reactions
  D-Ribose 5-phosphate => 5-Phospho-alpha-D-ribose 1-diphosphate. ATP + D-Ribose 5-phosphate <=> AMP + 5-Phospho-alpha-D-ribose 1-diphosphate (R01049, EC 2.7.6.1). Catalysed by ribose-phosphate pyrophosphokinase: prps1b (115014927), 115020436.
  1-(5'-Phosphoribosyl)-5-amino-4-imidazolecarboxamide <=> 5-Amino-4-imidazolecarboxyamide. 1-(5'-Phosphoribosyl)-5-amino-4-imidazolecarboxamide + Diphosphate <=> 5-Amino-4-imidazolecarboxyamide + 5-Phospho-alpha-D-ribose 1-diphosphate (R04378, EC 2.4.2.7). Catalysed by adenine phosphoribosyltransferase: aprt (115020426).
  Hypoxanthine => IMP. IMP + Diphosphate <=> Hypoxanthine + 5-Phospho-alpha-D-ribose 1-diphosphate (R01132, EC 2.4.2.8). Catalysed by hypoxanthine phosphoribosyltransferase: hprt1l (115010008), hprt1 (115014899).
  Adenine <=> Deoxyadenosine. Deoxyadenosine + Orthophosphate <=> Adenine + 2-Deoxy-D-ribose 1-phosphate (R02557, EC 2.4.2.1). Catalysed by purine-nucleoside phosphorylase: pnp4b, pnp4a, pnp6, pnp5b, pnp5a.
  Deoxyadenosine => dAMP. ATP + Deoxyadenosine <=> ADP + dAMP (R02089, EC 2.7.1.76). Catalysed by deoxycitidine/deoxyadenosine/deoxyguanosine kinase: dck (115016407).
  dAMP <=> dADP. ATP + dAMP <=> ADP + dADP (R01547, EC 2.7.4.3). Catalysed by adenylate kinase: 115003538, ak8, ak4, ak2, ak1, ak5, ak7b; adenylate kinase: ak6; adenylate/nucleoside-diphosphate kinase: ak9.
  dAMP <=> Deoxyadenosine. dAMP + H2O <=> Deoxyadenosine + Orthophosphate (R02088, EC 3.1.3.5, 3.1.3.89). Catalysed by 5'-nucleotidase: nt5c2b, 115009232, nt5c1aa, 115016961, nt5c2a, nt5m, 115027512, 115027722, 115027723; 5'-deoxynucleotidase: hddc2 (115028983); 5'-nucleotidase: 115004062, 115027195.
  Deoxyadenosine => Deoxyinosine. Deoxyadenosine + H2O <=> Deoxyinosine + Ammonia (R02556, EC 3.5.4.4). Catalysed by adenosine deaminase: ada; adenosine deaminase CECR1: ada2a.
  Deoxyinosine <=> Hypoxanthine. Deoxyinosine + Orthophosphate <=> Hypoxanthine + 2-Deoxy-D-ribose 1-phosphate (R02748, EC 2.4.2.1). Catalysed by purine-nucleoside phosphorylase: pnp4b, pnp4a, pnp6, pnp5b, pnp5a.
  Adenine => 8-Hydroxyadenine. Adenine + NAD+ + H2O <=> 8-Hydroxyadenine + NADH + H+ (R12987, EC 1.17.1.4). Catalysed by xanthine dehydrogenase/oxidase: xdh.
  8-Hydroxyadenine => 2,8-Dihydroxyadenine. 8-Hydroxyadenine + NAD+ + H2O <=> 2,8-Dihydroxyadenine + NADH + H+ (R12988, EC 1.17.1.4). Catalysed by xanthine dehydrogenase/oxidase: xdh.
  8-Hydroxyadenine => 2,8-Dihydroxyadenine. 8-Hydroxyadenine + H2O + Oxygen <=> 2,8-Dihydroxyadenine + Hydrogen peroxide (R12990, EC 1.17.3.2). Catalysed by xanthine dehydrogenase/oxidase: xdh.
  Adenine => 8-Hydroxyadenine. Adenine + H2O + Oxygen <=> 8-Hydroxyadenine + Hydrogen peroxide (R12989, EC 1.17.3.2). Catalysed by xanthine dehydrogenase/oxidase: xdh.
  AMP <=> Adenine. AMP + Diphosphate <=> Adenine + 5-Phospho-alpha-D-ribose 1-diphosphate (R00190, EC 2.4.2.7). Catalysed by adenine phosphoribosyltransferase: aprt.
  Adenosine <=> AMP. ATP + Adenosine <=> ADP + AMP (R00185, EC 2.7.1.20). Catalysed by adenosine kinase: adka (115019955), 115024529.
  Adenosine <=> Adenine. Adenosine + Orthophosphate <=> Adenine + alpha-D-Ribose 1-phosphate (R01561, EC 2.4.2.1). Catalysed by purine-nucleoside phosphorylase: pnp4b, pnp4a, pnp6, pnp5b, pnp5a.
  Xanthine => Xanthosine 5'-phosphate. Xanthosine 5'-phosphate + Diphosphate <=> Xanthine + 5-Phospho-alpha-D-ribose 1-diphosphate (R02142, EC 2.4.2.8). Catalysed by hypoxanthine phosphoribosyltransferase: hprt1l, hprt1.
  Xanthosine 5'-phosphate => Xanthosine. Xanthosine 5'-phosphate + H2O <=> Xanthosine + Orthophosphate (R02719, EC 3.1.3.5). Catalysed by 5'-nucleotidase: nt5c2b, 115009232, nt5c1aa, 115016961, nt5c2a, nt5m, 115027512, 115027722, 115027723; 5'-nucleotidase: 115004062, 115027195.
  Xanthosine <=> Xanthine. Xanthosine + Orthophosphate <=> Xanthine + alpha-D-Ribose 1-phosphate (R02297, EC 2.4.2.1). Catalysed by purine-nucleoside phosphorylase: pnp4b, pnp4a, pnp6, pnp5b, pnp5a.
  ADP => AMP. ADP + H2O <=> AMP + Orthophosphate (R00122, EC 3.6.1.5). Catalysed by apyrase: entpd3 (115021522), entpd1 (115024819).
  P1,P4-Bis(5'-adenosyl)tetraphosphate => ATP. P1,P4-Bis(5'-adenosyl)tetraphosphate + H2O <=> ATP + AMP (R00184, EC 3.6.1.17). Catalysed by bis(5'-nucleosidyl)-tetraphosphatase: nudt2 (115008456).
  ATP => ADP. ATP + H2O <=> ADP + Orthophosphate (R00086, EC 3.6.1.15, 3.6.1.5). Catalysed by apyrase: entpd3, entpd1; nucleoside-triphosphatase: ntpcr (115020518).
  ATP => AMP. ATP + H2O <=> AMP + Diphosphate (R00087, EC 3.6.1.9). Catalysed by ectonucleotide pyrophosphatase/phosphodiesterase family member 1/3: enpp1 (115003940), 115016068.
  ATP => 3',5'-Cyclic AMP. ATP <=> 3',5'-Cyclic AMP + Diphosphate (R00089, EC 4.6.1.1). Catalysed by adenylate cyclase 1: 115007486, 115022993; adenylate cyclase 2: adcy2a (115020798); adenylate cyclase 3: adcy3b (115003477), 115021083; adenylate cyclase 6: 115010615, adcy6a (115010702); adenylate cyclase 7: adcy7 (115005259); adenylate cyclase 8: adcy8 (115022284), 115028833; adenylate cyclase 9: adcy9b (115011853), adcy9a (115019777).
  3',5'-Cyclic AMP => AMP. 3',5'-Cyclic AMP + H2O <=> AMP (R00191, EC 3.1.4.17, 3.1.4.53). Catalysed by cAMP-specific phosphodiesterase 4: 115007054, pde4cb (115007282), pde4ba (115007567), pde4a (115012239), pde4d (115013233), pde4ca (115022190), 115022201; cGMP-inhibited 3',5'-cyclic phosphodiesterase B: pde3b (115024054); dual 3',5'-cyclic-AMP and -GMP phosphodiesterase 11: pde11al (115021440), pde11a (115026280); calcium/calmodulin-dependent 3',5'-cyclic nucleotide phosphodiesterase: 115004740, pde1b (115008152), pde1cb (115022362), pde1ca (115025782); cGMP-dependent 3',5'-cyclic phosphodiesterase: pde2a (115017433); high affinity cAMP-specific 3',5'-cyclic phosphodiesterase 7: pde7a (115025418), pde7b (115028754); high affinity cAMP-specific and IBMX-insensitive 3',5'-cyclic phosphodiesterase 8: pde8a (115003705), pde8b (115016944); cAMP and cAMP-inhibited cGMP 3',5'-cyclic phosphodiesterase 10: pde10a (115020376); cGMP-inhibited 3',5'-cyclic phosphodiesterase A: 115010098, 115018287.
  GMP => IMP. IMP + Ammonia + NADP+ <=> GMP + NADPH + H+ (R01134, EC 1.7.1.7). Catalysed by GMP reductase: gmpr (115016241), gmpr2 (115023680).
  Guanine => GMP. GMP + Diphosphate <=> Guanine + 5-Phospho-alpha-D-ribose 1-diphosphate (R01229, EC 2.4.2.8). Catalysed by hypoxanthine phosphoribosyltransferase: hprt1l, hprt1.
  GDP => GMP. GDP + H2O <=> GMP + Orthophosphate (R00328, EC 3.6.1.5, 3.6.1.6). Catalysed by apyrase: entpd3, entpd1; ectonucleoside triphosphate diphosphohydrolase 5/6: entpd5b (115003481), entpd5a (115027257); soluble calcium-activated nucleotidase 1: cant1b (115010325), cant1a (115012382); ectonucleoside triphosphate diphosphohydrolase 4: entpd4 (115013384).
  dGTP => dGMP. dGTP + H2O <=> dGMP + Diphosphate (R01855, EC 3.6.1.-). Catalysed by XTP/dITP diphosphohydrolase: itpa (115007194).
  dGMP <=> Deoxyguanosine. dGMP + H2O <=> Deoxyguanosine + Orthophosphate (R01968, EC 3.1.3.5, 3.1.3.89). Catalysed by 5'-nucleotidase: nt5c2b, 115009232, nt5c1aa, 115016961, nt5c2a, nt5m, 115027512, 115027722, 115027723; 5'-deoxynucleotidase: hddc2; 5'-nucleotidase: 115004062, 115027195.
  Deoxyguanosine <=> dGMP. ATP + Deoxyguanosine <=> ADP + dGMP (R01967, EC 2.7.1.113). Catalysed by deoxycitidine/deoxyadenosine/deoxyguanosine kinase: dck; deoxyguanosine kinase: dguok (115013438).
  dGMP <=> dGDP. ATP + dGMP <=> ADP + dGDP (R02090, EC 2.7.4.8). Catalysed by guanylate kinase: guk1b, guk1a.
  N6-Succino-2-amino-2'-deoxyadenylate => dZMP. N6-Succino-2-amino-2'-deoxyadenylate <=> dZMP + Fumarate (R12851, EC 4.3.2.2). Catalysed by adenylosuccinate lyase: adsl.
  dZMP => dZDP. dZMP + ATP <=> dZDP + ADP (R12852, EC 2.7.4.8). Catalysed by guanylate kinase: guk1b, guk1a.
  dZDP => dZTP. dZDP + ATP <=> dZTP + ADP (R12853, EC 2.7.4.6). Catalysed by nucleoside-diphosphate kinase: nme6, 115005094, nme7, nme3, nme4, nme2a.
  Deoxyguanosine <=> Guanine. Deoxyguanosine + Orthophosphate <=> Guanine + 2-Deoxy-D-ribose 1-phosphate (R01969, EC 2.4.2.1). Catalysed by purine-nucleoside phosphorylase: pnp4b, pnp4a, pnp6, pnp5b, pnp5a.
  GTP => GDP. GTP + H2O <=> GDP + Orthophosphate (R00335, EC 3.6.1.5). Catalysed by apyrase: entpd3, entpd1.
  GTP => GMP. GTP + H2O <=> GMP + Diphosphate (R00426, EC 3.6.1.9). Catalysed by ectonucleotide pyrophosphatase/phosphodiesterase family member 1/3: enpp1, 115016068.
  Guanosine 3',5'-bis(diphosphate) <=> GDP. Guanosine 3',5'-bis(diphosphate) + H2O <=> GDP + Diphosphate (R00336, EC 3.1.7.2). Catalysed by guanosine-3',5'-bis(diphosphate) 3'-pyrophosphohydrolase: hddc3 (115006360).
  GTP => 3',5'-Cyclic GMP. GTP <=> 3',5'-Cyclic GMP + Diphosphate (R00434, EC 4.6.1.1, 4.6.1.2). Catalysed by guanylate cyclase, other: 115014636, 115020971; adenylate cyclase 1: 115007486, 115022993; adenylate cyclase 2: adcy2a; adenylate cyclase 3: adcy3b, 115021083; adenylate cyclase 6: 115010615, adcy6a; adenylate cyclase 7: adcy7; adenylate cyclase 8: adcy8, 115028833; adenylate cyclase 9: adcy9b, adcy9a; guanylate cyclase soluble subunit alpha: gucy1a1 (115009130), gucy1a2 (115017286); guanylate cyclase soluble subunit beta: gucy1b1 (115009144); heat-stable enterotoxin receptor: gucy2ca (115012820), gucy2cb (115024584); guanylate cyclase 2D/E: 115005249; guanylate cyclase 2F: gucy2f (115017805), gc2 (115024035); atrial natriuretic peptide receptor 1: npr1a (115004649), 115020956; atrial natriuretic peptide receptor 2: 115006970, npr2 (115016547); guanylate cyclase 2G: gucy2g (115024836).
  3',5'-Cyclic GMP => GMP. 3',5'-Cyclic GMP + H2O <=> GMP (R01234, EC 3.1.4.17, 3.1.4.35). Catalysed by rod cGMP-specific 3',5'-cyclic phosphodiesterase subunit alpha: pde6a (115014632); cGMP-inhibited 3',5'-cyclic phosphodiesterase B: pde3b; dual 3',5'-cyclic-AMP and -GMP phosphodiesterase 11: pde11al, pde11a; calcium/calmodulin-dependent 3',5'-cyclic nucleotide phosphodiesterase: 115004740, pde1b, pde1cb, pde1ca; rod cGMP-specific 3',5'-cyclic phosphodiesterase subunit beta: pde6b (115016544); cone cGMP-specific 3',5'-cyclic phosphodiesterase subunit alpha': 115019990, 115024420; high affinity cGMP-specific 3',5'-cyclic phosphodiesterase 9: pde9ac (115018237), 115026471, pde9aa (115026670); cGMP-specific 3',5'-cyclic phosphodiesterase: pde5aa (115007378), pde5ab (115023620); cGMP-dependent 3',5'-cyclic phosphodiesterase: pde2a; cAMP and cAMP-inhibited cGMP 3',5'-cyclic phosphodiesterase 10: pde10a; cGMP-inhibited 3',5'-cyclic phosphodiesterase A: 115010098, 115018287.
  GTP => P1,P4-Bis(5'-guanosyl) tetraphosphate. P1,P4-Bis(5'-guanosyl) tetraphosphate + H2O <=> GTP + GMP (R01232, EC 3.6.1.17). Catalysed by bis(5'-nucleosidyl)-tetraphosphatase: nudt2.
  P1,P3-Bis(5'-adenosyl) triphosphate => ADP. P1,P3-Bis(5'-adenosyl) triphosphate + H2O <=> ADP + AMP (R00187, EC 3.6.1.29). Catalysed by bis(5'-adenosyl)-triphosphatase: fhit (115008683); ectonucleotide pyrophosphatase/phosphodiesterase family member 4: enpp4 (115021651).
  ITP => IDP. ITP + H2O <=> IDP + Orthophosphate (R00719, EC 3.6.1.5). Catalysed by apyrase: entpd3, entpd1.
  IDP <=> ITP. ATP + IDP <=> ADP + ITP (R00722, EC 2.7.4.6). Catalysed by nucleoside-diphosphate kinase: nme6, 115005094, nme7, nme3, nme4, nme2a; adenylate/nucleoside-diphosphate kinase: ak9.
  ITP => IMP. ITP + H2O <=> IMP + Diphosphate (R00720, EC 3.6.1.66). Catalysed by XTP/dITP diphosphohydrolase: itpa.
  IDP => IMP. IDP + H2O <=> IMP + Orthophosphate (R00961, EC 3.6.1.5, 3.6.1.6, 3.6.1.64). Catalysed by apyrase: entpd3, entpd1; ectonucleoside triphosphate diphosphohydrolase 5/6: entpd5b, entpd5a; soluble calcium-activated nucleotidase 1: cant1b, cant1a; ectonucleoside triphosphate diphosphohydrolase 4: entpd4; U8 snoRNA-decapping enzyme: zgc:103759 (115011407).
  ADP-ribose => D-Ribose 5-phosphate. ADP-ribose + H2O <=> AMP + D-Ribose 5-phosphate (R01054, EC 3.6.1.13, 3.6.1.53). Catalysed by manganese-dependent ADP-ribose/CDP-alcohol diphosphatase: adprm (115024397); ADP-ribose diphosphatase / 8-oxo-dGDP phosphatase / ADP-D-ribose pyrophosphorylase: nudt5 (115028144); ADP-ribose diphosphatase: nudt9 (115012255).
  alpha-D-Ribose 1-phosphate <=> D-Ribose 5-phosphate (R01057, EC 5.4.2.2, 5.4.2.7). Catalysed by phosphoglucomutase: pgm1 (115006556), 115022492; phosphoglucomutase / phosphopentomutase: pgm2 (115014965).
  P1,P4-Bis(5'-xanthosyl) tetraphosphate => XTP. P1,P4-Bis(5'-xanthosyl) tetraphosphate + H2O <=> XTP + Xanthosine 5'-phosphate (R02805, EC 3.6.1.17). Catalysed by bis(5'-nucleosidyl)-tetraphosphatase: nudt2.
  XTP => Xanthosine 5'-phosphate. XTP + H2O <=> Xanthosine 5'-phosphate + Diphosphate (R02720, EC 3.6.1.66). Catalysed by XTP/dITP diphosphohydrolase: itpa.
  dIDP <=> dITP. ATP + dIDP <=> ADP + dITP (R03530, EC 2.7.4.6). Catalysed by nucleoside-diphosphate kinase: nme6, 115005094, nme7, nme3, nme4, nme2a; adenylate/nucleoside-diphosphate kinase: ak9.
  dITP => 2'-Deoxyinosine 5'-phosphate. dITP + H2O <=> 2'-Deoxyinosine 5'-phosphate + Diphosphate (R03531, EC 3.6.1.66). Catalysed by XTP/dITP diphosphohydrolase: itpa.
  dIDP => 2'-Deoxyinosine 5'-phosphate. dIDP + H2O <=> 2'-Deoxyinosine 5'-phosphate + Orthophosphate (R10235, EC 3.6.1.64). Catalysed by U8 snoRNA-decapping enzyme: zgc:103759.
  Sulfate => Adenylyl sulfate. ATP + Sulfate <=> Diphosphate + Adenylyl sulfate (R00529, EC 2.7.7.4). Catalysed by 3'-phosphoadenosine 5'-phosphosulfate synthase: papss1 (115012445), 115020069.
  Adenylyl sulfate => 3'-Phosphoadenylyl sulfate. ATP + Adenylyl sulfate <=> ADP + 3'-Phosphoadenylyl sulfate (R00509, EC 2.7.1.25). Catalysed by 3'-phosphoadenosine 5'-phosphosulfate synthase: papss1, 115020069.

Modules complete in this genome
  De novo purine biosynthesis, PRPP + glutamine => IMP (M00048)
  Adenine ribonucleotide biosynthesis, IMP => ADP,ATP (M00049)
  Guanine ribonucleotide biosynthesis, IMP => GDP,GTP (M00050)
  Deoxyribonucleotide biosynthesis, ADP/GDP/CDP/UDP => dATP/dGTP/dCTP/dUTP (M00053)
  PRPP biosynthesis, ribose-5P => PRPP (M00005)
  Purine degradation, xanthine => urea (M00546)
  Guanine ribonucleotide degradation, GMP => Urate (M00959)
  Adenine ribonucleotide degradation, AMP => Urate (M00958)
